Carbohydrate-active enzymes of one genome, by CAZy family (locus or protein name [GenBank protein]).
Glycoside Hydrolases (GH) in 17 proteins; GlycosylTransferases (GT) in 42 proteins; Carbohydrate Esterases (CE) in 3 proteins; Carbohydrate-Binding Modules (CBM) in 4 proteins

GH20
  DB34_06070 [AKR48539.1]
GH23
  DB34_10020 [AKR49206.1]
  DB34_02000 [AKR47857.1]
  DB34_05935 [AKR48515.1]
  DB34_03255 [AKR49840.1]
  DB34_02040 [AKR47865.1]
  DB34_06330 [ALR88194.1]
GH24
  DB34_06305 [AKR49903.1]
GH37
  DB34_10315 [AKR49256.1]
GH103
  DB34_09690 [AKR49148.1]
GH186
  DB34_04240 [AKR48235.1]
GHnc
  DB34_14210 [ALR88315.1]
GT2
  DB34_04245 [AKR48236.1]
  DB34_12570 [AKR49624.1]
  DB34_03470 [AKR48104.1]
  DB34_01360 [AKR47750.1]
  DB34_12915 [AKR49682.1]
  DB34_04870 [AKR48337.1]
  DB34_02685 [AKR47971.1]
  DB34_05115 [AKR48381.1]
  DB34_12930 [AKR49685.1]
  DB34_12910 [AKR50042.1]
  DB34_14535 [ALR88373.1]
GT2+GT4
  DB34_05065 [AKR48371.1]
GT2+GTnc
  DB34_02615 [AKR47960.1]
GT4
  DB34_00770 [AKR47656.1]
  DB34_03420 [AKR48094.1]
  DB34_03495 [AKR48109.1]
  DB34_00570 [AKR47622.1]
  DB34_08330 [AKR48909.1]
  DB34_12970 [AKR49689.1]
  DB34_00575 [AKR47623.1]
  DB34_12800 [AKR49662.1]
  DB34_02605 [AKR47958.1]
  DB34_14840 [ALR88429.1]
  DB34_15125 [ALR88487.1]
GT4+GT2
  DB34_03760 [AKR48153.1]
GT4+GT4
  DB34_03750 [AKR48151.1]
GT5
  DB34_01180 [AKR47724.1]
GT9
  DB34_12795 [AKR50039.1]
  DB34_00760 [AKR49794.1]
GT19
  DB34_12820 [AKR49666.1]
GT20
  DB34_05055 [AKR48369.1]
GT21
  DB34_05905 [AKR48511.1]
GT28
  DB34_00400 [AKR47590.1]
GT30
  DB34_09815 [AKR49987.1]
GT51
  DB34_04340 [AKR48252.1]
GT84+GH189+GH94
  DB34_10595 [AKR49307.1]
GT119
  DB34_04375 [AKR48257.1]
  DB34_00395 [AKR47589.1]
GTnc
  DB34_05695 [AKR48474.1]
CE4
  DB34_10450 [AKR49282.1]
CE9
  DB34_04250 [AKR48237.1]
CE11
  DB34_00435 [AKR47597.1]
CBM47
  DB34_08400 [AKR48923.1]
CBM48+GH13
  DB34_01175 [AKR47723.1]
  DB34_01185 [AKR47725.1]
  DB34_01170 [AKR47722.1]

The entry described above is Acetobacter pasteurianus Ab3.